One subsystem of KBase model GCF_000152245.2, a genome-scale metabolic model of Eubacterium callanderi: 9 reactions and 15 genes.
The model file names no subsystems; reactions are grouped by the subsystem or pathway that their identifiers have in BiGG, VMH, KEGG or MetaCyc, so a group may be only a fragment of its pathway.

reaction | equation | compartment | EC | gene rule | PMID
ATP:D-ribose 5-phosphotransferase | ATP + D-Ribose <=> ADP + H+ + ribose-5-phosphate | cytosol | 2.7.1.15 | ELI_RS04475 | -
D-ribose-5-phosphate aldose-ketose-isomerase | ribose-5-phosphate <=> D-Ribulose5-phosphate | cytosol | 5.3.1.6 | rpiB [ELI_RS18450] and ELI_RS19155 | -
D-Ribulose-5-phosphate 3-epimerase | D-Ribulose5-phosphate <=> D-Xylulose5-phosphate | cytosol | 5.1.3.1 | ELI_RS20025 and ELI_RS08175 and rpe [ELI_RS00050] | -
Sedoheptulose-7-phosphate:D-glyceraldehyde-3-phosphate glycolaldehyde transferase | Glyceraldehyde3-phosphate + Sedoheptulose7-phosphate <=> ribose-5-phosphate + D-Xylulose5-phosphate | cytosol | 2.2.1.1 | (ELI_RS17600 and ELI_RS18370) or (ELI_RS17605 and ELI_RS18375) | -
ATP:D-ribose-5-phosphate diphosphotransferase | ATP + ribose-5-phosphate <=> AMP + H+ + PRPP | cytosol | 2.7.6.1 | ELI_RS17045 | -
2-deoxy-D-ribose-5-phosphate acetaldehyde-lyase (D-glyceraldehyde-3-phosphate-forming) | deoxyribose-5-phosphate <=> Acetaldehyde + Glyceraldehyde3-phosphate | cytosol | 4.1.2.4 | deoC [ELI_RS17575] and deoC [ELI_RS17565] and deoC [ELI_RS02555] and deoC [ELI_RS17560] and deoC [ELI_RS08475] and deoC [ELI_RS08010] and deoC [ELI_RS00230] and deoC [ELI_RS00190] and deoC [ELI_RS17570] | -
sedoheptulose-7-phosphate:D-glyceraldehyde-3-phosphate glyceronetransferase | Glyceraldehyde3-phosphate + Sedoheptulose7-phosphate <=> D-fructose-6-phosphate + D-Erythrose4-phosphate | cytosol | 2.2.1.2 | fsa [ELI_RS16260] and ELI_RS18720 | -
Deoxyribokinase | ADP + H+ + deoxyribose-5-phosphate <=> ATP + Thyminose | cytosol | 2.7.1.15 | ELI_RS04475 | -
D-Glucono-1,5-lactone lactonohydrolase | H2O + Gluconolactone => H+ + GLCN | cytosol | 3.1.1.17 | ELI_RS12905 | -

Subsystem: Pentose phosphate pathway